A KEGG organism pathway
Organism: Deinococcus peraridilitoris (Prokaryotes > Bacteria > Deinococcota > Deinococcus)
Derived from the reference map by orthology, which does not show that the pathway is active here.
Only part of this genome's gene assignments is listed here.

[Reactions]
3-Oxo-OPC8-CoA => OPC6-CoA. OPC6-CoA + Acetyl-CoA <=> CoA + 3-Oxo-OPC8-CoA (R07891, EC 2.3.1.16). Catalysed by acetyl-CoA acyltransferase: Deipe_3798.
3-Oxo-OPC6-CoA => OPC4-CoA. OPC4-CoA + Acetyl-CoA <=> CoA + 3-Oxo-OPC6-CoA (R07895, EC 2.3.1.16). Catalysed by acetyl-CoA acyltransferase: Deipe_3798.
3-Oxo-OPC4-CoA => (+)-7-Isojasmonic acid CoA. (+)-7-Isojasmonic acid CoA + Acetyl-CoA <=> CoA + 3-Oxo-OPC4-CoA (R07899, EC 2.3.1.16). Catalysed by acetyl-CoA acyltransferase: Deipe_3798.

Name of this pathway: alpha-Linolenic acid metabolism - Deinococcus peraridilitoris
KEGG pathway dpd00592
Class: Metabolism > Lipid metabolism
